Organism: Streptomyces calidiresistens. Proteins placed by automatic annotation (unreviewed entries).

Sub-pathway: FMN from riboflavin (ATP route)
Step 1 of 1: riboflavin kinase (EC 2.7.1.26); FAD synthase (EC 2.7.7.2). Genes: FOE67_10750 (A0A7W3XWE0)
  riboflavin + ATP = FMN + ADP + H(+) [RHEA:14357]
  FMN + ATP + H(+) = FAD + diphosphate [RHEA:17237]

Pathway: FMN biosynthesis (cofactor biosynthesis) in Streptomyces calidiresistens.
